AGORA2 Neisseria flavescens NRL30031 H210: O-glycan degradation
Organism: Neisseria flavescens NRL30031 H210
4 reactions and 1 gene.
Reactions are grouped by the subsystem they have in other AGORA2 strains.

1. GD1b synthase
   CMP-N-acetyl-beta-neuraminate(2-) + ganglioside GM1 <=> CMP + GD1b + H+  (cytoplasm)
   Genes: NEIFLAOT_RS07645

2. GD2 synthase
   N-Acetyl-D-galactosaminyl-1,4-beta-N-acetylneuraminyl-2,3-alpha-D- galactosyl-1,4-beta-D-glucosylceramide + CMP-N-acetyl-beta-neuraminate(2-) <=> CMP + GD2 + H+  (cytoplasm)
   Genes: NEIFLAOT_RS07645

3. GQ1 synthase
   CMP-N-acetyl-beta-neuraminate(2-) + GT1a <=> CMP + GQ1 + H+  (cytoplasm)
   Genes: NEIFLAOT_RS07645

4. GT1b synthase
   CMP-N-acetyl-beta-neuraminate(2-) + N-acetylneuraminosyl-D-galactosyl-N-acetyl-D-galactosaminyl-(N-acetylneuraminosyl)-D-galactosyl-D-glucosylceramide dianion <=> CMP + GT1b + H+  (cytoplasm)
   Genes: NEIFLAOT_RS07645